Prostaglandin biosynthesis in Lottia gigantea

Class: Lipid metabolism. Proteins placed by automatic annotation (unreviewed entries).

Member: prostaglandin-E synthase (EC 5.3.99.3). Genes: LOTGIDRAFT_180368 (V4AAB4)
  prostaglandin H2 = prostaglandin E2 [RHEA:12893]
  prostaglandin H2 = (12S)-hydroxy-(5Z,8E,10E)-heptadecatrienoate + malonaldehyde [RHEA:48644]
